AMP biosynthesis via salvage pathway in Elaeis guineensis

Class: Purine metabolism. Proteins placed by automatic annotation (unreviewed entries).

Sub-pathway: AMP from adenine
Step 1 of 1: adenine phosphoribosyltransferase (EC 2.4.2.7). Genes: B3TLV7, LOC105034067 (A0A6I9QD32), LOC105037976 (A0A6I9QMW6), LOC105043607 (A0A6I9R901), LOC105054024 (A0A6I9RXY2)
  AMP + diphosphate = 5-phospho-alpha-D-ribose 1-diphosphate + adenine [RHEA:16609]

Sub-pathway: AMP from adenosine
Step 1 of 1: adenosine kinase (EC 2.7.1.20). Genes: LOC105044315 (A0A6I9R4T4)
  adenosine + ATP = AMP + ADP + H(+) [RHEA:20824]
